Organism: Arthrobacter mobilis. Proteins placed by automatic annotation (unreviewed entries).

Sub-pathway: L-alanine and anthranilate from L-kynurenine
Step 1 of 1: kynureninase (EC 3.7.1.3). Genes: HGG74_18150 (A0A7X6K765)
  3-hydroxy-L-kynurenine + H2O = 3-hydroxyanthranilate + L-alanine + H(+) [RHEA:25143]
  L-kynurenine + H2O = anthranilate + L-alanine + H(+) [RHEA:16813]

Pathway: L-kynurenine degradation (amino-acid degradation) in Arthrobacter mobilis.
